Histidine metabolism in Actinoplanes utahensis NRRL 12052
Subsystem of EMBL GEMs Actinoplanes utahensis NRRL 12052, a genome-scale metabolic model of Actinoplanes utahensis NRRL 12052. It holds 16 reactions and 21 genes.
The model file names no subsystems; reactions are grouped by the subsystem or pathway that their identifiers have in BiGG, VMH, KEGG or MetaCyc, so a group may be only a fragment of its pathway.

1. Allantoate amidinohydrolase  reversible (ALLTAHr), EC 3.5.3.4
   Allantoate + H2O ⇌ (-)-Ureidoglycolate + Urea  (cytosol)
   Genes: WP_043521925.1 or WP_043526005.1

2. Phosphoribosylpyrophosphate synthetase (PRPPS), EC 2.7.6.1
   ATP + Alpha-D-Ribose 5-phosphate ⇌ AMP + H+ + 5-Phospho-alpha-D-ribose 1-diphosphate  (cytosol)
   Genes: WP_043529391.1 or WP_043533348.1

3. ATP phosphoribosyltransferase (ATPPRT), EC 2.4.2.17
   ATP + 5-Phospho-alpha-D-ribose 1-diphosphate → Diphosphate + 1-(5-Phosphoribosyl)-ATP  (cytosol)
   Genes: WP_043528311.1

4. Phosphoribosyl-ATP pyrophosphatase (PRATPP), EC 3.6.1.31
   H2O + 1-(5-Phosphoribosyl)-ATP → H+ + Diphosphate + 1-(5-Phosphoribosyl)-AMP  (cytosol)
   Genes: WP_043528313.1

5. Phosphoribosyl-AMP cyclohydrolase (PRAMPC), EC 3.5.4.19
   H2O + 1-(5-Phosphoribosyl)-AMP → 1-(5-Phosphoribosyl)-5-[(5-phosphoribosylamino)methylideneamino]imidazole-4-carboxamide  (cytosol)
   Genes: WP_043523785.1

6. 1-(5-phosphoribosyl)-5-[(5-phosphoribosylamino)methylideneamino)imidazole-4-carboxamide isomerase (PRMICI), EC 5.3.1.16
   1-(5-Phosphoribosyl)-5-[(5-phosphoribosylamino)methylideneamino]imidazole-4-carboxamide ⇌ 5-[(5-phospho-1-deoxyribulos-1-ylamino)methylideneamino]-1-(5-phosphoribosyl)imidazole-4-carboxamide  (cytosol)
   Genes: WP_043523800.1

7. Imidazole-glycerol-3-phosphate synthase (IG3PS), EC 4.1.3.-
   L-Glutamine + 5-[(5-phospho-1-deoxyribulos-1-ylamino)methylideneamino]-1-(5-phosphoribosyl)imidazole-4-carboxamide → 5-Amino-1-(5-Phospho-D-ribosyl)imidazole-4-carboxamide + D-erythro-1-(Imidazol-4-yl)glycerol 3-phosphate + L-Glutamate + H+  (cytosol)
   Genes: WP_043523798.1

8. Imidazoleglycerol-phosphate dehydratase (IGPDH), EC 4.2.1.19
   D-erythro-1-(Imidazol-4-yl)glycerol 3-phosphate → H2O + 3-(Imidazol-4-yl)-2-oxopropyl phosphate  (cytosol)
   Genes: WP_043523803.1

9. Histidinol-phosphate transaminase (HSTPT), EC 2.6.1.9
   L-Glutamate + 3-(Imidazol-4-yl)-2-oxopropyl phosphate → 2-Oxoglutarate + L-Histidinol phosphate  (cytosol)
   Genes: WP_043533125.1 or WP_052164053.1 or WP_083998663.1

10. Histidinol-phosphatase (HISTP), EC 3.1.3.15
   H2O + L-Histidinol phosphate → L-Histidinol + Phosphate  (cytosol)
   Genes: WP_043521537.1 or WP_043530561.1

11. Histidinol dehydrogenase (HISTD), EC 1.1.1.23
   H2O + L-Histidinol + 2 Nicotinamide adenine dinucleotide → 3 H+ + L-Histidine + 2 Nicotinamide adenine dinucleotide - reduced  (cytosol)
   Genes: WP_043523804.1

12. Histidase r (HISDr), EC 4.3.1.3
   L-Histidine → Ammonium + Urocanate  (cytosol)
   Genes: WP_043521928.1 or WP_052163715.1

13. Urocanase (URCN), EC 4.2.1.49
   H2O + Urocanate → 4-Imidazolone-5-propanoate  (cytosol)
   Genes: WP_043521923.1

14. Imidazolonepropionase (IZPN), EC 3.5.2.7
   H2O + 4-Imidazolone-5-propanoate → H+ + N-Formimidoyl-L-glutamate  (cytosol)
   Genes: WP_043521927.1

15. FORGLUIH, EC 3.5.3.13
   2 H+ + H2O + N-Formimidoyl-L-glutamate → Ammonia + N-Formyl-L-glutamate  (cytosol)
   Genes: WP_043521926.1

16. N-Formyl-L-glutamate amidohydrolase (NFORGLUAH), EC 3.5.1.68
   H2O + N-Formyl-L-glutamate → Formate + L-Glutamate + 2 H+  (cytosol)

Genes: WP_043521925.1, WP_043526005.1, WP_043528311.1, WP_043521926.1, WP_043521928.1, WP_052163715.1, WP_043523804.1, WP_043521537.1, WP_043530561.1, WP_043533125.1, WP_052164053.1, WP_083998663.1, WP_043523798.1, WP_043523803.1, WP_043521927.1, WP_043523785.1, WP_043528313.1, WP_043523800.1, WP_043529391.1, WP_043533348.1, WP_043521923.1